One subsystem of Minicystis-rosea (paromita98/RECONSTRUCTION-OF-GENOME-SCALE-METABOLIC-MODEL), a genome-scale metabolic model of Minicystis rosea: 3 reactions.

1. Sulfur:oxygen oxidoreductase, EC 1.13.11.18
   H2O + O2 + S => H+ + Sulfite  (cytosol)

2. S-sulfanylglutathione:oxygen oxidoreductase, EC 1.13.11.18
   H2O + O2 + S-Sulfanylglutathione => 2 H+ + GSH + Sulfite  (cytosol)

3. R08677, EC 1.13.11.18
   H+ + GSH + S <=> S-Sulfanylglutathione  (cytosol)

Subsystem: sulfide oxidation III (to sulfite)